Lactobacillus silagincola strain IWT5 (Tjmoutinho/Lactobacillus): Phenylpropanoid biosynthesis
Organism: Secundilactobacillus silagincola
4 reactions and 1 gene.
The model file names no subsystems; reactions are grouped by the subsystem or pathway that their identifiers have in BiGG, VMH, KEGG or MetaCyc, so a group may be only a fragment of its pathway.

reaction | equation | compartment | EC | gene rule | PMID
rxn05142_c: sinapoyl aldehyde:NAD oxidoreductase | H2O + NAD + Sinapaldehyde <-> NADH + 2 H+ + Sinapate | cytosol | 1.2.1.68 | 1714681_._3_._peg_._330 | -
rxn05143_c: sinapoyl aldehyde:NADP oxidoreductase | H2O + NADP + Sinapaldehyde <-> NADPH + 2 H+ + Sinapate | cytosol | 1.2.1.68 | 1714681_._3_._peg_._330 | -
rxn03970_c: Coniferyl aldehyde:NAD oxidoreductase | H2O + NAD + Ferulaldehyde <-> NADH + 2 H+ + Ferulate | cytosol | 1.2.1.68 | 1714681_._3_._peg_._330 | -
rxn03971_c: Coniferyl aldehyde:NADP oxidoreductase | H2O + NADP + Ferulaldehyde <-> NADPH + 2 H+ + Ferulate | cytosol | 1.2.1.68 | 1714681_._3_._peg_._330 | -